# Amino acid metabolism > degradation > aromatic amino acid > aromatic-amino-acid aminotransferase

Organism: Panicum hallii
Source: MapMan bin assignment (PLAZA 5.0)

Genes assigned to this bin (1):
- Pahal.5G495800

Identifier: 4.2.8.1
Parent bin: Amino acid metabolism > degradation > aromatic amino acid
